Starch and sucrose metabolism in Flavobacterium frigidarium
Subsystem of Flavobacterium_frigidarium_A3_bc50__testmultiplegenomes.RAST.fbamodel (TheMEMOLab/SalmonMicrobialGenomeAtlas_SMGA), a genome-scale metabolic model of Flavobacterium frigidarium. It holds 7 reactions and 8 genes.
The model file names no subsystems; reactions are grouped by the subsystem or pathway that their identifiers have in BiGG, VMH, KEGG or MetaCyc, so a group may be only a fragment of its pathway.

1. Maltose phosphate 1 beta D glucosyltransferase (rxn01132_c0), EC 2.4.1.8
   Phosphate + Maltose <=> D-Glucose + beta-D-Glucose 1-phosphate  (cytosol_0)
   Genes: Flavobacterium_frigidarium_A3_bc50__testmultiplegenomes.RAST.CDS.538

2. alpha,alpha-Trehalose:orthophosphate beta-D-glucosyltransferase (rxn01966_c0), EC 2.4.1.64
   Phosphate + TRHL <=> D-Glucose + beta-D-Glucose 1-phosphate  (cytosol_0)
   Genes: Flavobacterium_frigidarium_A3_bc50__testmultiplegenomes.RAST.CDS.538

3. beta-D-Glucose 1-phosphate 1,6-phosphomutase (rxn01967_c0), EC 5.4.2.6
   beta-D-Glucose 1-phosphate <=> beta-D-Glucose 6-phosphate  (cytosol_0)
   Genes: Flavobacterium_frigidarium_A3_bc50__testmultiplegenomes.RAST.CDS.539

4. Trehalose-6-phosphate phosphohydrolase (rxn02004_c0), EC 3.1.3.12
   H2O + Trehalose 6-phosphate => Phosphate + TRHL  (cytosol_0)
   Genes: Flavobacterium_frigidarium_A3_bc50__testmultiplegenomes.RAST.CDS.1724

5. cellobiose glucohydrolase (rxn00222_c0), EC 3.2.1.21, 3.2.1.74
   H2O + CELB => 2 D-Glucose  (cytosol_0)
   Genes: Flavobacterium_frigidarium_A3_bc50__testmultiplegenomes.RAST.CDS.2359 or Flavobacterium_frigidarium_A3_bc50__testmultiplegenomes.RAST.CDS.2543 or Flavobacterium_frigidarium_A3_bc50__testmultiplegenomes.RAST.CDS.2910

6. sucrose phosphate alpha D glucosyltransferase (rxn00577_c0), EC 2.4.1.7
   Phosphate + Sucrose <=> D-Fructose + Glucose-1-phosphate  (cytosol_0)
   Genes: Flavobacterium_frigidarium_A3_bc50__testmultiplegenomes.RAST.CDS.3039

7. ATP alpha D glucose 1 phosphate adenylyltransferase (rxn00695_c0), EC 2.7.7.27
   ATP + Glucose-1-phosphate => PPi + ADPglucose  (cytosol_0)
   Genes: Flavobacterium_frigidarium_A3_bc50__testmultiplegenomes.RAST.CDS.1980

Genes: Flavobacterium_frigidarium_A3_bc50__testmultiplegenomes.RAST.CDS.1980, Flavobacterium_frigidarium_A3_bc50__testmultiplegenomes.RAST.CDS.538, Flavobacterium_frigidarium_A3_bc50__testmultiplegenomes.RAST.CDS.1724, Flavobacterium_frigidarium_A3_bc50__testmultiplegenomes.RAST.CDS.539, Flavobacterium_frigidarium_A3_bc50__testmultiplegenomes.RAST.CDS.2359, Flavobacterium_frigidarium_A3_bc50__testmultiplegenomes.RAST.CDS.2543, Flavobacterium_frigidarium_A3_bc50__testmultiplegenomes.RAST.CDS.2910, Flavobacterium_frigidarium_A3_bc50__testmultiplegenomes.RAST.CDS.3039